Tricarboxylic acid cycle in Pantoea vagans

Class: Carbohydrate metabolism. Proteins placed by automatic annotation (unreviewed entries).

Sub-pathway: succinate from succinyl-CoA (ligase route)
Step 1 of 1: succinate--CoA ligase (ADP-forming) (EC 6.2.1.5); succinate--CoA ligase (GDP-forming) (EC 6.2.1.4). Genes: sucD (LK04_13060, A0A0U3URP5), sucC (LK04_13065, A0A0U3V1N9)
  succinate + ATP + CoA = succinyl-CoA + ADP + phosphate [RHEA:17661]
  GTP + succinate + CoA = succinyl-CoA + GDP + phosphate [RHEA:22120]

Sub-pathway: fumarate from succinate (eukaryal route)
Step 1 of 1: succinate dehydrogenase (EC 1.3.5.1). Genes: sdhA (LK04_13085, A0A0U3TDY6)
  a quinone + succinate = fumarate + a quinol [RHEA:40523]

Sub-pathway: (S)-malate from fumarate
Step 1 of 1: fumarate hydratase (EC 4.2.1.2). Genes: fumC (LK04_09685, A0A0U3T3P4)
  (S)-malate = fumarate + H2O [RHEA:12460]

Sub-pathway: oxaloacetate from (S)-malate (quinone route)
Step 1 of 1: malate dehydrogenase (quinone) (EC 1.1.5.4). Genes: mqo (LK04_19825, A0A0U3K4D9)
  (S)-malate + a quinone = a quinol + oxaloacetate [RHEA:46012]

Sub-pathway: isocitrate from oxaloacetate
Step 1 of 2: citrate synthase (unknown stereospecificity) (EC 2.3.3.16); citrate (Si)-synthase (EC 2.3.3.1). Genes: gltA (LK04_13100, A0A0U3TH51)
  oxaloacetate + acetyl-CoA + H2O = citrate + CoA + H(+) [RHEA:16845]
Step 2 of 2: aconitate hydratase (EC 4.2.1.3). Genes: LK04_08245 (A0A0U3UQH6)
  citrate = D-threo-isocitrate [RHEA:10336]
Step 2 of 2: aconitate hydratase (EC 4.2.1.3); 2-methylisocitrate dehydratase (EC 4.2.1.99). Genes: LK04_15230 (A0A0U3VFV6)
  citrate = D-threo-isocitrate [RHEA:10336]
  (2S,3R)-3-hydroxybutane-1,2,3-tricarboxylate = 2-methyl-cis-aconitate + H2O [RHEA:17941]

Not placed at a step:
Other members. Genes: sdhD (LK04_13090, A0A0U3VEP9)
